Histidine metabolism in Rhodococcus maanshanensis NBRC 100610
Subsystem of EMBL GEMs Rhodococcus maanshanensis NBRC 100610, a genome-scale metabolic model of Rhodococcus maanshanensis NBRC 100610. It holds 15 reactions and 18 genes.
The model file names no subsystems; reactions are grouped by the subsystem or pathway that their identifiers have in BiGG, VMH, KEGG or MetaCyc, so a group may be only a fragment of its pathway.

1. Allantoate amidinohydrolase  reversible, EC 3.5.3.4
   Allantoate + H2O <-> (-)-Ureidoglycolate + Urea  (cytosol)

2. Phosphoribosylpyrophosphate synthetase, EC 2.7.6.1
   ATP + Alpha-D-Ribose 5-phosphate <-> AMP + H+ + 5-Phospho-alpha-D-ribose 1-diphosphate  (cytosol)
   Genes: WP_027501079.1

3. ATP phosphoribosyltransferase, EC 2.4.2.17
   ATP + 5-Phospho-alpha-D-ribose 1-diphosphate -> Diphosphate + 1-(5-Phosphoribosyl)-ATP  (cytosol)
   Genes: WP_072754002.1

4. Phosphoribosyl-ATP pyrophosphatase, EC 3.6.1.31
   H2O + 1-(5-Phosphoribosyl)-ATP -> H+ + Diphosphate + 1-(5-Phosphoribosyl)-AMP  (cytosol)
   Genes: WP_027501839.1

5. Phosphoribosyl-AMP cyclohydrolase, EC 3.5.4.19
   H2O + 1-(5-Phosphoribosyl)-AMP -> 1-(5-Phosphoribosyl)-5-[(5-phosphoribosylamino)methylideneamino]imidazole-4-carboxamide  (cytosol)
   Genes: WP_072751563.1

6. 1-(5-phosphoribosyl)-5-[(5-phosphoribosylamino)methylideneamino)imidazole-4-carboxamide isomerase, EC 5.3.1.16
   1-(5-Phosphoribosyl)-5-[(5-phosphoribosylamino)methylideneamino]imidazole-4-carboxamide <-> 5-[(5-phospho-1-deoxyribulos-1-ylamino)methylideneamino]-1-(5-phosphoribosyl)imidazole-4-carboxamide  (cytosol)
   Genes: WP_072751565.1

7. Imidazole-glycerol-3-phosphate synthase, EC 4.1.3.-
   L-Glutamine + 5-[(5-phospho-1-deoxyribulos-1-ylamino)methylideneamino]-1-(5-phosphoribosyl)imidazole-4-carboxamide -> 5-Amino-1-(5-Phospho-D-ribosyl)imidazole-4-carboxamide + D-erythro-1-(Imidazol-4-yl)glycerol 3-phosphate + L-Glutamate + H+  (cytosol)
   Genes: WP_027503039.1

8. Imidazoleglycerol-phosphate dehydratase, EC 4.2.1.19
   D-erythro-1-(Imidazol-4-yl)glycerol 3-phosphate -> H2O + 3-(Imidazol-4-yl)-2-oxopropyl phosphate  (cytosol)
   Genes: WP_072751568.1

9. Histidinol-phosphate transaminase, EC 2.6.1.9
   L-Glutamate + 3-(Imidazol-4-yl)-2-oxopropyl phosphate -> 2-Oxoglutarate + L-Histidinol phosphate  (cytosol)
   Genes: WP_072751569.1 or WP_072753802.1 or WP_072753945.1

10. Histidinol-phosphatase, EC 3.1.3.15
   H2O + L-Histidinol phosphate -> L-Histidinol + Phosphate  (cytosol)
   Genes: WP_072754137.1

11. Histidinol dehydrogenase, EC 1.1.1.23
   H2O + L-Histidinol + 2 NAD+ -> 3 H+ + L-Histidine + 2 NADH  (cytosol)
   Genes: WP_072751570.1

12. Histidase r, EC 4.3.1.3
   L-Histidine -> Ammonium + Urocanate  (cytosol)
   Genes: WP_072754432.1

13. Urocanase, EC 4.2.1.49
   H2O + Urocanate -> 4-Imidazolone-5-propanoate  (cytosol)
   Genes: WP_072753284.1 or WP_072753692.1

14. Imidazolonepropionase, EC 3.5.2.7
   H2O + 4-Imidazolone-5-propanoate -> H+ + N-Formimidoyl-L-glutamate  (cytosol)
   Genes: WP_072753701.1 or WP_072754426.1

15. Formimidoylglutamase, EC 3.5.3.8
   H+ + H2O + N-Formimidoyl-L-glutamate -> L-Glutamate + Formamide  (cytosol)
   Genes: WP_072754425.1